External stimuli response > pathogen > defense mechanisms > systemic acquired resistance (SAR) > pipecolic acid metabolism > pipecolate oxidase (SOX)
Beta vulgaris, MapMan bin assignment (PLAZA 5.0)

Identifier: 26.9.3.1.5.4
Parent bin: External stimuli response > pathogen > defense mechanisms > systemic acquired resistance (SAR) > pipecolic acid metabolism

Genes assigned to this bin (2):
- EL10Ac2g02417
- EL10Ac6g15690
